A KEGG organism pathway
Organism: Borrelia afzelii (FLI) (Prokaryotes > Bacteria > Spirochaetota > Borreliella)
Derived from the reference map by orthology, which does not show that the pathway is active here.

Interactions and regulation (reference wiring, genes placed by orthology)
  Key: -> activation, -| inhibition, => induced expression, =| repressed expression, --- binding, -+- dissociation, ..> indirect effect, -/- lost interaction, ... state change.
  beta-Lactam antibiotics -| pbp-3; pbp-2; pbp-1; the complex of acrB + mtrC + BAPKO_0144 [tolC]
  beta-Lactam antibiotics -> oppA-1 group (oppA-1, oppA-2, oppA-3, oppA-4, oppA-5, oppB-1, oppC-1, oppD, oppF) (indirect effect)
  oppA-1 group -> BAPKO_0001 [nagZ]/BAPKO_0658 [nagZ] (indirect effect)

Genes
  BAPKO_0001: hypothetical protein [K01207; EC 3.2.1.52]
  BAPKO_0658: hypothetical protein [K01207; EC 3.2.1.52]
  oppA-1 (BAPKO_0337): oligopeptide ABC transporter, periplasmic oligopeptide-binding protein [K15580]
  oppA-2 (BAPKO_0338): oligopeptide ABC transporter, periplasmic oligopeptide-binding protein [K15580]
  oppA-3 (BAPKO_0339): oligopeptide ABC transporter, periplasmic oligopeptide-binding protein [K15580]
  oppA-4 (BAPKO_2033): oligopeptide ABC transporter, periplasmic [K15580]
  oppA-5 (BAPKO_5014): oligopeptide ABC transporter, periplasmic oligopeptide-binding protein [K15580]
  oppB-1 (BAPKO_0340): oligopeptide ABC transporter, permease protein [K15581]
  oppC-1 (BAPKO_0341): oligopeptide ABC transporter, permease protein [K15582]
  oppD (BAPKO_0343): oligopeptide ABC transporter, ATP-binding protein [K15583]
  oppF (BAPKO_0344): oligopeptide ABC transporter, ATP-binding protein [K10823]
  mtrC (BAPKO_0143): membrane fusion protein [K03585]
  acrB (BAPKO_0142): acriflavine resistance protein [K18138]
  BAPKO_0144: hypothetical protein [K12340]
  pbp-3 (BAPKO_0776): penicillin-binding protein [K05366; EC 2.4.99.28, 3.4.16.4]
  pbp-2 (BAPKO_0762): penicillin-binding protein [K05515; EC 3.4.16.4]
  pbp-1 (BAPKO_0138): penicillin-binding protein [K03587; EC 3.4.16.4]

This pathway is beta-Lactam resistance - Borrelia afzelii (FLI).
KEGG pathway baf01501
Class: Human Diseases > Drug resistance: antimicrobial

The beta-lactam antibiotics are the most widely used group of antibiotics, which exert their effect by interfering with the structural crosslinking of peptidoglycans in bacterial cell walls. Over the past decades, a rapid increase in the number of beta-lactam-resistant clinical isolates is observed. Bacterial resistance to beta-lactam antibiotics can be achieved by any of the following strategies: producing inactivating enzymes called beta-lactamases, altering the beta-lactam targets of penicillin-binding proteins (PBPs), reducing transport of beta-lactams into the periplasmic space via changes in porins, and using the mechanisms for exclusion of beta-lactams by way of efflux pumps. Resistance may result from intrinsic properties of organisms, through gene mutations, and through plasmid- and transposon-specified genes.

Related pathways
  Peptidoglycan biosynthesis
